Organism: Rattus norvegicus

Inferred computationally, by protein orthology, from the curated human pathway; names of forms and residue numbers follow that pathway's proteins.

Steps, following the curated links (steps without a link are placed after those that make their inputs):

Reaction 1: The receptor is activated
Inputs: 2 High affinity binding complexes of interleukin receptors using the Common beta chain
Outputs: High affinity binding complex dimers of cytokine receptors using Bc, inactive JAK2
Location: plasma membrane
Where:
  High affinity binding complexes of interleukin receptors using the Common beta chain = any of IL3:IL3RA:IL3RB:JAK2, GM-CSF:GM-CSF receptor alpha subunit:Common beta chain:JAK2, IL5 homodimer:IL5RA:Common beta chain:JAK2
  IL3:IL3RA:IL3RB:JAK2 = complex of IL3RB:JAK2, IL3:IL3RA
  IL3RB:JAK2 = complex of Jak2, CSF2RB
  IL3:IL3RA = complex of IL3, Ghost homologue of IL3RA
  GM-CSF:GM-CSF receptor alpha subunit:Common beta chain:JAK2 = complex of IL3RB:JAK2, GM-CSF:GM-CSF receptor alpha subunit
  GM-CSF:GM-CSF receptor alpha subunit = complex of CSF2, Ghost homologue of CSF2RA
  IL5 homodimer:IL5RA:Common beta chain:JAK2 = complex of IL5 homodimer:IL5RA, IL3RB:JAK2
  IL5 homodimer:IL5RA = complex of IL5 homodimer, Ghost homologue of IL5RA
  IL5 homodimer = complex of 2 IL5
  High affinity binding complex dimers of cytokine receptors using Bc, inactive JAK2 = any of High affinity IL-3 receptor complex dimer, inactive JAK2, High affinity GM-CSF receptor complex dimer, inactive JAK2, High affinity IL-5 receptor complex dimer, inactive JAK2
  High affinity IL-3 receptor complex dimer, inactive JAK2 = complex of 2 IL3:IL3RA:IL3RB:JAK2
  High affinity GM-CSF receptor complex dimer, inactive JAK2 = complex of 2 GM-CSF:GM-CSF receptor alpha subunit:Common beta chain:JAK2
  High affinity IL-5 receptor complex dimer, inactive JAK2 = complex of 2 IL5 homodimer:IL5RA:Common beta chain:JAK2
PMID: 1396555, 8649415, 9766809, 8007942, 18692472, 9422786, 8223433, 8647804, 7612228, 9057626, 7567993, 2681215, 1400495
Next: step 10, step 6, step 2

Reaction 2: JAK2 is phosphorylated, activated
Inputs: 6 ATP [cytosol] + High affinity binding complex dimers of cytokine receptors using Bc, inactive JAK2 [plasma membrane]
Outputs: High affinity binding complex dimers of cytokine receptors using Bc, activated JAK2 [plasma membrane] + 6 ADP [cytosol]
Catalyst: High affinity binding complex dimers of cytokine receptors using Bc, inactive JAK2 [plasma membrane], non-membrane spanning protein tyrosine kinase activity (active unit: Jak2) (EC 2.7.10.2)
Where:
  High affinity binding complex dimers of cytokine receptors using Bc, activated JAK2 = any of IL3:IL3R active complex, p-Y1007-JAK2, High affinity GM-CSF receptor complex dimer, activated JAK2, High affinity IL-5 receptor complex dimer, p-JAK2
  IL3:IL3R active complex, p-Y1007-JAK2 = complex of 2 IL3:IL3RA:IL3RB:p-Y1007-JAK2
  IL3:IL3RA:IL3RB:p-Y1007-JAK2 = complex of IL3RB:p-Y1007-JAK2, IL3:IL3RA
  IL3RB:p-Y1007-JAK2 = complex of CSF2RB, p-Y1007-Jak2
  p-Y1007-Jak2: with O4'-phospho-L-tyrosine at 1007
  High affinity GM-CSF receptor complex dimer, activated JAK2 = complex of 2 GM-CSF:GM-CSF receptor alpha subunit:Common beta chain:p-JAK2
  GM-CSF:GM-CSF receptor alpha subunit:Common beta chain:p-JAK2 = complex of IL3RB:p-Y1007-JAK2, GM-CSF:GM-CSF receptor alpha subunit
  High affinity IL-5 receptor complex dimer, p-JAK2 = complex of 2 IL5 homodimer:IL5RA:Common beta chain:p-JAK2
  IL5 homodimer:IL5RA:Common beta chain:p-JAK2 = complex of IL5 homodimer:IL5RA, IL3RB:p-Y1007-JAK2
PMID: 16174768, 15143188, 12479803, 20304997, 9111318, 8007942, 8378315, 7542592, 20585391, 15143187
Next: step 3

Reaction 3: STAT5 is recruited by JAK2
Inputs: 3 STAT5A,STAT5B [cytosol] + High affinity binding complex dimers of cytokine receptors using Bc, activated JAK2 [plasma membrane]
Outputs: High affinity binding complex dimers of cytokine receptors using Bc. activated JAK2:STAT5 [plasma membrane]
Where:
  STAT5A,STAT5B = any of STAT5A, STAT5B
  High affinity binding complex dimers of cytokine receptors using Bc. activated JAK2:STAT5 = any of IL3:IL3R active complex, activated JAK2:STAT5, High affinity GM-CSF receptor complex dimer, activated JAK2:STAT5, High affinity IL-5 receptor complex dimer, activated JAK2:STAT5
  IL3:IL3R active complex, activated JAK2:STAT5 = complex of IL3:IL3R active complex, p-Y1007-JAK2, STAT5A,STAT5B
  High affinity GM-CSF receptor complex dimer, activated JAK2:STAT5 = complex of STAT5A,STAT5B, High affinity GM-CSF receptor complex dimer, activated JAK2
  High affinity IL-5 receptor complex dimer, activated JAK2:STAT5 = complex of High affinity IL-5 receptor complex dimer, p-JAK2, STAT5A,STAT5B
PMID: 7796299, 7592760, 11458499, 9766809, 9034328, 7720707, 9287210, 8614832, 11122381, 9121453, 10851052, 15528381, 9685210, 9630227, 7539031, 9389692
Next: step 4

Reaction 4: Activation of STAT5a/b by JAK2
Inputs: 6 ATP [cytosol] + High affinity binding complex dimers of cytokine receptors using Bc. activated JAK2:STAT5 [plasma membrane]
Outputs: High affinity binding complex dimers of cytokine receptors using Bc, activated JAK2:p-STAT5 [plasma membrane] + 6 ADP [cytosol]
Catalyst: High affinity binding complex dimers of cytokine receptors using Bc. activated JAK2:STAT5 [plasma membrane], protein tyrosine kinase activity (EC 2.7.10.2)
Where:
  High affinity binding complex dimers of cytokine receptors using Bc, activated JAK2:p-STAT5 = any of IL3:IL3R active complex, activated JAK2:p-STAT5, High affinity GM-CSF receptor complex dimer, activated JAK2:p-STAT5, High affinity IL-5 receptor complex dimer, activated JAK2:p-STAT5
  IL3:IL3R active complex, activated JAK2:p-STAT5 = complex of IL3:IL3R active complex, p-Y1007-JAK2, p-STAT5A, p-STAT5B
  p-STAT5A, p-STAT5B = any of phospho-Stat5a, phospho-Stat5b {O4'-phospho-L-tyrosine at 699}
  phospho-Stat5a: with O4'-phospho-L-tyrosine at 694
  High affinity GM-CSF receptor complex dimer, activated JAK2:p-STAT5 = complex of p-STAT5A, p-STAT5B, High affinity GM-CSF receptor complex dimer, activated JAK2
  High affinity IL-5 receptor complex dimer, activated JAK2:p-STAT5 = complex of High affinity IL-5 receptor complex dimer, p-JAK2, p-STAT5A, p-STAT5B
PMID: 8665850, 11458499, 8197455, 9685210
Next: step 5

Reaction 5: p-STAT5 dissociates from the receptor complex
Inputs: High affinity binding complex dimers of cytokine receptors using Bc, activated JAK2:p-STAT5 [plasma membrane]
Outputs: 3 p-STAT5A, p-STAT5B [cytosol] + High affinity binding complex dimers of cytokine receptors using Bc, activated JAK2 [plasma membrane]
PMID: 9030599, 11426647

Reaction 6: Tyrosine kinases phosphorylate the receptor
Inputs: 12 ATP [cytosol] + High affinity binding complex dimers of cytokine receptors using Bc, inactive JAK2 [plasma membrane]
Outputs: High affinity binding complex dimers of cytokine receptors using Bc, inactive JAK2, p(Y593,628)-Bc [plasma membrane] + 12 ADP [cytosol]
Catalyst: Tyrosine kinases that phosphorylate the Common beta chain [plasma membrane], protein tyrosine kinase activity (active unit: p-Y1007-Jak2) (EC 2.7.10.2)
Where:
  High affinity binding complex dimers of cytokine receptors using Bc, inactive JAK2, p(Y593,628)-Bc = any of IL3:IL3R active complex, JAK2:p-Y593,Y629-IL3RB, High affinity GM-CSF receptor complex dimer, inactive JAK2, p(Y593, 628)- Bc, High affinity IL-5 receptor complex dimer, inactive JAK2, p(Y593, 628)-Bc
  IL3:IL3R active complex, JAK2:p-Y593,Y629-IL3RB = complex of 2 IL3:IL3RA:p-Y593,Y628-IL3RB:JAK2
  IL3:IL3RA:p-Y593,Y628-IL3RB:JAK2 = complex of pY593,Y628-IL3RB:JAK2, IL3:IL3RA
  pY593,Y628-IL3RB:JAK2 = complex of phospho-Csf2rb {O4'-phospho-L-tyrosine at 593, O4'-phospho-L-tyrosine at 628}, Jak2
  High affinity GM-CSF receptor complex dimer, inactive JAK2, p(Y593, 628)- Bc = complex of 2 GM-CSF:GM-CSF receptor alpha subunit:p(Y593, 628)-Bc:JAK2
  GM-CSF:GM-CSF receptor alpha subunit:p(Y593, 628)-Bc:JAK2 = complex of pY593,Y628-IL3RB:JAK2, GM-CSF:GM-CSF receptor alpha subunit
  High affinity IL-5 receptor complex dimer, inactive JAK2, p(Y593, 628)-Bc = complex of 2 IL5 homodimer:IL5RA:p(Y593, 628)-Bc:JAK2
  IL5 homodimer:IL5RA:p(Y593, 628)-Bc:JAK2 = complex of IL5 homodimer:IL5RA, pY593,Y628-IL3RB:JAK2
  Tyrosine kinases that phosphorylate the Common beta chain = any of IL3:IL3R active complex, p-Y1007-JAK2, GM-CSF:GM-CSF receptor alpha subunit:Common beta chain:JAK2, GM-CSF:GM-CSF receptor alpha subunit:Common beta chain:p-JAK2, IL5 homodimer:IL5RA:Common beta chain:JAK2, IL5 homodimer:IL5RA:Common beta chain:p-JAK2, IL3:IL3RA:IL3RB:JAK2
PMID: 1396555, 9766809, 8647804, 8400249, 2681215, 9389692, 1400495, 9405336
Next: step 7, step 9

Reaction 7: SHP1 and SHP2 bind the common beta chain
Inputs: SHP1,SHP2 [cytosol] + High affinity binding complex dimers of cytokine receptors using Bc, inactive JAK2, p(Y593,628)-Bc [plasma membrane]
Outputs: High affinity binding complex dimers of cytokine receptors using Bc, inactive JAK2,p(Y593,628)-Bc:SHP1, SHP2 [plasma membrane]
Where:
  SHP1,SHP2 = any of PTPN6, PTPN11
  High affinity binding complex dimers of cytokine receptors using Bc, inactive JAK2,p(Y593,628)-Bc:SHP1, SHP2 = complex of SHP1,SHP2, High affinity binding complex dimers of cytokine receptors using Bc, inactive JAK2, p(Y593,628)-Bc
PMID: 9162089, 8995399, 8943354, 7889566, 7528537, 7522233
Next: step 8

Reaction 8: SHP1 and SHP2 dephosphorylate Y628 of IL3RB
Inputs: High affinity binding complex dimers of cytokine receptors using Bc, inactive JAK2,p(Y593,628)-Bc:SHP1, SHP2
Outputs: High affinity binding complex dimers of cytokine receptors using Bc, inactive JAK2,p(Y593)-Bc:SHP1, SHP2
Location: plasma membrane
Catalyst: High affinity binding complex dimers of cytokine receptors using Bc, inactive JAK2,p(Y593,628)-Bc:SHP1, SHP2, protein tyrosine phosphatase activity (active unit: SHP1,SHP2) (EC 3.1.3.48)
Where:
  High affinity binding complex dimers of cytokine receptors using Bc, inactive JAK2,p(Y593)-Bc:SHP1, SHP2 = complex of SHP1,SHP2, High affinity binding complex dimers of cytokine receptors using Bc, inactive JAK2, p(Y593)-Bc
  High affinity binding complex dimers of cytokine receptors using Bc, inactive JAK2, p(Y593)-Bc = any of IL3:IL3R active complex, inactive JAK2, p(Y593)-Bc, High affinity GM-CSF receptor complex dimer, inactive JAK2, p(Y593)- Bc, High affinity IL-5 receptor complex dimer, inactive JAK2, p(Y593)-Bc
  IL3:IL3R active complex, inactive JAK2, p(Y593)-Bc = complex of 2 IL3RA:IL3:p(Y593)-IL3RB:JAK2
  IL3RA:IL3:p(Y593)-IL3RB:JAK2 = complex of IL3:IL3RA, p(Y593)-Bc:JAK2
  p(Y593)-Bc:JAK2 = complex of Jak2, phospho-Csf2rb {O4'-phospho-L-tyrosine at 593}
  High affinity GM-CSF receptor complex dimer, inactive JAK2, p(Y593)- Bc = complex of 2 GM-CSF:GM-CSF receptor alpha subunit:p(Y593)-Bc:JAK2
  GM-CSF:GM-CSF receptor alpha subunit:p(Y593)-Bc:JAK2 = complex of p(Y593)-Bc:JAK2, GM-CSF:GM-CSF receptor alpha subunit
  High affinity IL-5 receptor complex dimer, inactive JAK2, p(Y593)-Bc = complex of 2 IL5 homodimer:IL5RA:p(Y593)-Bc:JAK2
  IL5 homodimer:IL5RA:p(Y593)-Bc:JAK2 = complex of IL5 homodimer:IL5RA, p(Y593)-Bc:JAK2
PMID: 9162089

Reaction 9: Recruitment of SHC1 is mediated by Y593 of the common beta chain
Inputs: 3 SHC1 [cytosol] + High affinity binding complex dimers of cytokine receptors using Bc, inactive JAK2, p(Y593,628)-Bc [plasma membrane]
Outputs: High affinity binding complex dimers of cytokine receptors using Bc, inactive JAK2, p(Y593,628)-Bc:SHC1 [plasma membrane]
Where:
  High affinity binding complex dimers of cytokine receptors using Bc, inactive JAK2, p(Y593,628)-Bc:SHC1 = any of IL3:IL3R active complex, inactive JAK2, phosphorylated Bc:SHC1, High affinity GM-CSF receptor complex dimer, inactive JAK2, phosphorylated Bc:SHC1, High affinity IL-5 receptor complex dimer, inactive JAK2, phosphorylated Bc:SHC1
  IL3:IL3R active complex, inactive JAK2, phosphorylated Bc:SHC1 = complex of IL3:IL3R active complex, JAK2:p-Y593,Y629-IL3RB, SHC1
  High affinity GM-CSF receptor complex dimer, inactive JAK2, phosphorylated Bc:SHC1 = complex of SHC1, High affinity GM-CSF receptor complex dimer, inactive JAK2, p(Y593, 628)- Bc
  High affinity IL-5 receptor complex dimer, inactive JAK2, phosphorylated Bc:SHC1 = complex of SHC1, High affinity IL-5 receptor complex dimer, inactive JAK2, p(Y593, 628)-Bc
PMID: 8647804, 10982827

Reaction 10: IL3RB is phosphorylated on Ser-585
Inputs: High affinity binding complex dimers of cytokine receptors using Bc, inactive JAK2
Outputs: High affinity binding complex dimers of cytokine receptors using Bc, inactive JAK2, p(S589)-Bc
Location: plasma membrane
Catalyst: PRKACA [cytosol], cAMP-dependent protein kinase activity (EC 2.7.11.11)
Where:
  High affinity binding complex dimers of cytokine receptors using Bc, inactive JAK2, p(S589)-Bc = any of High affinity IL-3 receptor complex dimer, inactive JAK2, High affinity GM-CSF receptor complex dimer, inactive JAK2, p(S585)-Bc, High affinity IL-5 receptor complex dimer, inactive JAK2, p(S585)-Common beta chain
  High affinity GM-CSF receptor complex dimer, inactive JAK2, p(S585)-Bc = complex of 2 GM-CSF:GM-CSF receptor alpha subunit:p(S585)-Common beta chain:JAK2
  GM-CSF:GM-CSF receptor alpha subunit:p(S585)-Common beta chain:JAK2 = complex of p-S585-IL3RB:JAK2, GM-CSF:GM-CSF receptor alpha subunit
  p-S585-IL3RB:JAK2 = complex of phospho-Csf2rb {O-phospho-L-serine at 585}, Jak2
  High affinity IL-5 receptor complex dimer, inactive JAK2, p(S585)-Common beta chain = complex of 2 IL5 homodimer:IL5RA:p(S585)-Common beta chain:JAK2
  IL5 homodimer:IL5RA:p(S585)-Common beta chain:JAK2 = complex of IL5 homodimer:IL5RA, p-S585-IL3RB:JAK2
PMID: 10477722, 10949031
Next: step 11

Reaction 11: p-S585-IL3RB binds 14-3-3 proteins
Inputs: High affinity binding complex dimers of cytokine receptors using Bc, inactive JAK2, p(S589)-Bc [plasma membrane] + YWHAZ [cytosol]
Outputs: High affinity binding complex dimers of cytokine receptors using Bc, inactive JAK2, p(S589)-Bc:14-3-3 zeta [plasma membrane]
Where:
  High affinity binding complex dimers of cytokine receptors using Bc, inactive JAK2, p(S589)-Bc:14-3-3 zeta = complex of High affinity binding complex dimers of cytokine receptors using Bc, inactive JAK2, p(S589)-Bc, YWHAZ
PMID: 10477722, 10949031
Next: step 12

Reaction 12: 14-3-3 zeta binding allows recruitment of PI3K
Inputs: High affinity binding complex dimers of cytokine receptors using Bc, inactive JAK2, p(S589)-Bc:14-3-3 zeta [plasma membrane] + p85-containing Class 1A PI3Ks [cytosol]
Outputs: High affinity binding complex dimers of cytokine receptors using Bc, inactive JAK2, p(S589)-Bc:14-3-3 zeta:p85-containing Class 1A PI3Ks [plasma membrane]
Where:
  p85-containing Class 1A PI3Ks = any of PI3K alpha, PI3K beta, PI3K delta
  PI3K alpha = complex of PI3K-regulatory subunits, PIK3CA
  PI3K-regulatory subunits = any of PIK3R1, PIK3R2, PIK3R3
  PI3K beta = complex of PI3K-regulatory subunits, Pik3cb
  PI3K delta = complex of PIK3CD, PI3K-regulatory subunits
  High affinity binding complex dimers of cytokine receptors using Bc, inactive JAK2, p(S589)-Bc:14-3-3 zeta:p85-containing Class 1A PI3Ks = complex of High affinity binding complex dimers of cytokine receptors using Bc, inactive JAK2, p(S589)-Bc:14-3-3 zeta, p85-containing Class 1A PI3Ks
PMID: 10949031, 12920017

Reaction 13: Interleukin-5 is a homodimer
Inputs: 2 IL5
Outputs: IL5 homodimer
Location: extracellular region
PMID: 8483502

Reaction 14: IL3 stimulation induces Vav binding to Tec kinase
Inputs: VAV1 + TEC
Outputs: TEC:VAV1
Location: cytosol
Where:
  TEC:VAV1 = complex of VAV1, TEC
PMID: 7651724, 11328862, 11994416, 12118060

Participating genes (sub-pathways included) (39): A0A8I6AM23, Cbl, Crk, Crkl, Csf2, Csf2rb, Fyn, Gab2, Grb2, Hck, Il2, Il2ra, Il2rb, Il3, Il5, Inpp5d, Inppl1, Jak2, Jak3, Lyn, Pik3ca, Pik3cb, Pik3cd, Pik3r1, Pik3r2, Pik3r3, Prkaca, Ptpn11, Ptpn6, Rapgef1, Shc1, Sos1, Stat5a, Stat5b, Syk, Tec, Vav1, Yes1, Ywhaz

Pathway: Interleukin-3, Interleukin-5 and GM-CSF signaling
Reactome R-RNO-512988; GO: cytokine-mediated signaling pathway (GO:0019221)

Parent pathway: Signaling by Interleukins
Sub-pathways:
- Interleukin receptor SHC signaling
- Regulation of signaling by CBL

PMID: 1590989, 19436055, 7896837, 10851052, 9766809, 10450743, 19819937, 8007942, 18692472, 7567993, 9794243, 11312115